Organism: Turnix velox. Proteins placed by automatic annotation (unreviewed entries).

Sub-pathway: D-ribose 5-phosphate from D-ribulose 5-phosphate (non-oxidative stage)
Step 1 of 1: ribose-5-phosphate isomerase (EC 5.3.1.6). Genes: Rpia (TURVEL_R12033, A0A7L3L8V6)
  aldehydo-D-ribose 5-phosphate = D-ribulose 5-phosphate [RHEA:14657]

Sub-pathway: D-glyceraldehyde 3-phosphate and beta-D-fructose 6-phosphate from D-ribose 5-phosphate and D-xylulose 5-phosphate (non-oxidative stage)
Step 2 of 3: transaldolase (EC 2.2.1.2). Genes: Taldo1 (TURVEL_R10455, A0A7L3L9H1)
  D-sedoheptulose 7-phosphate + D-glyceraldehyde 3-phosphate = D-erythrose 4-phosphate + beta-D-fructose 6-phosphate [RHEA:17053]

Sub-pathway: D-ribulose 5-phosphate from D-glucose 6-phosphate (oxidative stage)
Step 2 of 3: 6-phosphogluconolactonase (EC 3.1.1.31); glucose-6-phosphate dehydrogenase (NADP(+)) (EC 1.1.1.49); glucose-6-phosphate dehydrogenase [NAD(P)(+)] (EC 1.1.1.363); glucose 1-dehydrogenase [NAD(P)(+)] (EC 1.1.1.47). Genes: H6pd (TURVEL_R04151, A0A7L3L0A3)
  6-phospho-D-glucono-1,5-lactone + H2O = 6-phospho-D-gluconate + H(+) [RHEA:12556]
  D-glucose 6-phosphate + NADP(+) = 6-phospho-D-glucono-1,5-lactone + NADPH + H(+) [RHEA:15841]
  D-glucose 6-phosphate + NAD(+) = 6-phospho-D-glucono-1,5-lactone + NADH + H(+) [RHEA:38215]
  2-deoxy-D-glucose 6-phosphate + NADP(+) = 2-deoxy-6-phospho-D-glucono-1,5-lactone + NADPH + H(+) [RHEA:62068]
  2-deoxy-D-glucose 6-phosphate + NAD(+) = 2-deoxy-6-phospho-D-glucono-1,5-lactone + NADH + H(+) [RHEA:62064]
  D-galactose 6-phosphate + NAD(+) = 6-phospho-D-galactono-1,5-lactone + NADH + H(+) [RHEA:62076]
  D-glucose + NADP(+) = D-glucono-1,5-lactone + NADPH + H(+) [RHEA:14405]
  D-glucose 6-sulfate + NADP(+) = 6-sulfo-D-glucono-1,5-lactone + NADPH + H(+) [RHEA:62080]
  D-glucose + NAD(+) = D-glucono-1,5-lactone + NADH + H(+) [RHEA:14293]
  D-galactose 6-phosphate + NADP(+) = 6-phospho-D-galactono-1,5-lactone + NADPH + H(+) [RHEA:62072]
  D-glucosamine 6-phosphate + NADP(+) = 2-amino-2-deoxy-6-phospho-D-glucono-1,5-lactone + NADPH + 2 H(+) [RHEA:62088]
Step 3 of 3: phosphogluconate dehydrogenase (NADP(+)-dependent, decarboxylating) (EC 1.1.1.44). Genes: Pgd (TURVEL_R07904, A0A7L3LC21)
  6-phospho-D-gluconate + NADP(+) = D-ribulose 5-phosphate + CO2 + NADPH [RHEA:10116]

Pathway: pentose phosphate pathway (carbohydrate degradation) in Turnix velox.
